A KEGG organism pathway
Organism: Marinobacter flavimaris (Prokaryotes > Bacteria > other Gammaproteobacteria > Marinobacter)
Derived from the reference map by orthology, which does not show that the pathway is active here.
Only part of this genome's gene assignments is listed here.

Reaction sequence 1 (genes listed for only part of it)
(1) GTP => Formamidopyrimidine nucleoside triphosphate. GTP + H2O <=> Formamidopyrimidine nucleoside triphosphate (R00428, EC 3.5.4.16). Catalysed by GTP cyclohydrolase IA: folE (ACGK9W_15800).
(2) Formamidopyrimidine nucleoside triphosphate => 2,5-Diaminopyrimidine nucleoside triphosphate. Formamidopyrimidine nucleoside triphosphate + H2O <=> 2,5-Diaminopyrimidine nucleoside triphosphate + Formate (R05046, EC 3.5.4.16). Catalysed by GTP cyclohydrolase IA: folE.
(3) 2,5-Diaminopyrimidine nucleoside triphosphate <=> 2,5-Diamino-6-(5'-triphosphoryl-3',4'-trihydroxy-2'-oxopentyl)-amino-4-oxopyrimidine (R05048, EC 3.5.4.16). Catalysed by GTP cyclohydrolase IA: folE.
(4) 2,5-Diamino-6-(5'-triphosphoryl-3',4'-trihydroxy-2'-oxopentyl)-amino-4-oxopyrimidine => 7,8-Dihydroneopterin 3'-triphosphate. 7,8-Dihydroneopterin 3'-triphosphate + H2O <=> 2,5-Diamino-6-(5'-triphosphoryl-3',4'-trihydroxy-2'-oxopentyl)-amino-4-oxopyrimidine (R04639, EC 3.5.4.16). Catalysed by GTP cyclohydrolase IA: folE.
(5) 7,8-Dihydroneopterin 3'-triphosphate => Dihydroneopterin phosphate. Reaction R04638.
(6) Dihydroneopterin phosphate => 7,8-Dihydroneopterin. Reaction R04621.
(7) 7,8-Dihydroneopterin => 6-(Hydroxymethyl)-7,8-dihydropterin. 7,8-Dihydroneopterin <=> Glycolaldehyde + 6-(Hydroxymethyl)-7,8-dihydropterin (R03504, EC 4.1.2.25). Catalysed by 7,8-dihydroneopterin aldolase/epimerase/oxygenase: folB (ACGK9W_20220).
(8) 6-(Hydroxymethyl)-7,8-dihydropterin => 6-Hydroxymethyl-7,8-dihydropterin diphosphate. ATP + 6-(Hydroxymethyl)-7,8-dihydropterin <=> AMP + 6-Hydroxymethyl-7,8-dihydropterin diphosphate (R03503, EC 2.7.6.3). Catalysed by 2-amino-4-hydroxy-6-hydroxymethyldihydropteridine diphosphokinase: folK (ACGK9W_20225), folK (ACGK9W_20245).
(9) From the product of step 7: 6-(Hydroxymethyl)-7,8-dihydropterin => Dihydropteroate. 6-(Hydroxymethyl)-7,8-dihydropterin + 4-Aminobenzoate <=> Dihydropteroate + H2O (R03066, EC 2.5.1.15). Catalysed by dihydropteroate synthase: folP (ACGK9W_13525).
(10) From the product of step 8: 6-Hydroxymethyl-7,8-dihydropterin diphosphate => Dihydropteroate. 6-Hydroxymethyl-7,8-dihydropterin diphosphate + 4-Aminobenzoate <=> Diphosphate + Dihydropteroate (R03067, EC 2.5.1.15). Catalysed by dihydropteroate synthase: folP.
(11) Dihydropteroate => Dihydrofolate. ATP + Dihydropteroate + L-Glutamate <=> ADP + Orthophosphate + Dihydrofolate (R02237, EC 6.3.2.12, 6.3.2.17). Catalysed by dihydrofolate synthase / folylpolyglutamate synthase: folC (ACGK9W_06965).
(12) Dihydrofolate <=> Tetrahydrofolate. Tetrahydrofolate + NAD+ <=> Dihydrofolate + NADH + H+ (R00936, EC 1.5.1.3). Catalysed by dihydromonapterin reductase / dihydrofolate reductase: folM (ACGK9W_16785). Alternatively: Tetrahydrofolate + NADP+ <=> Dihydrofolate + NADPH + H+ (R00939, EC 1.5.1.3). Catalysed by dihydromonapterin reductase / dihydrofolate reductase: folM.

Reaction sequence 2 (genes listed for only part of it)
(1) GTP => Formamidopyrimidine nucleoside triphosphate. Reaction R00428 (folE), as in step 1 of reaction sequence 1.
(2) Formamidopyrimidine nucleoside triphosphate => 2,5-Diaminopyrimidine nucleoside triphosphate. Reaction R05046 (folE), as in step 2 of reaction sequence 1.
(3) 2,5-Diaminopyrimidine nucleoside triphosphate => 2,5-Diamino-6-(5'-triphosphoryl-3',4'-trihydroxy-2'-oxopentyl)-amino-4-oxopyrimidine. Reaction R05048 (folE), as in step 3 of reaction sequence 1.
(4) 2,5-Diamino-6-(5'-triphosphoryl-3',4'-trihydroxy-2'-oxopentyl)-amino-4-oxopyrimidine => 7,8-Dihydroneopterin 3'-triphosphate. Reaction R04639 (folE), as in step 4 of reaction sequence 1.
(5) 7,8-Dihydroneopterin 3'-triphosphate => 6-Carboxy-5,6,7,8-tetrahydropterin. Reaction R09959.
(6) 6-Carboxy-5,6,7,8-tetrahydropterin => 7-Carboxy-7-carbaguanine. 6-Carboxy-5,6,7,8-tetrahydropterin <=> 7-Carboxy-7-carbaguanine + Ammonia (R10002, EC 4.3.99.3). Catalysed by 7-carboxy-7-deazaguanine synthase: queE (ACGK9W_17245).
(7) 7-Carboxy-7-carbaguanine => 7-Cyano-7-carbaguanine. 2 ATP + Ammonia + 7-Carboxy-7-carbaguanine <=> 2 AMP + 2 Diphosphate + 7-Cyano-7-carbaguanine (R09978, EC 6.3.4.20). Catalysed by 7-cyano-7-deazaguanine synthase: queC (ACGK9W_17240).
(8) 7-Cyano-7-carbaguanine => 7-Aminomethyl-7-carbaguanine. 7-Aminomethyl-7-carbaguanine + 2 NADP+ <=> 7-Cyano-7-carbaguanine + 2 NADPH + 2 H+ (R07605, EC 1.7.1.13). Catalysed by 7-cyano-7-deazaguanine reductase: queF (ACGK9W_04855).

Further reactions
- GTP => 2,5-Diamino-6-(5-phospho-D-ribosylamino)pyrimidin-4(3H)-one. GTP + 4 H2O <=> Formate + 2,5-Diamino-6-(5-phospho-D-ribosylamino)pyrimidin-4(3H)-one + 2 Orthophosphate (R00425, EC 3.5.4.25). Catalysed by GTP cyclohydrolase II: ribA (ACGK9W_21565); 3,4-dihydroxy 2-butanone 4-phosphate synthase / GTP cyclohydrolase II: ribBA (ACGK9W_21130).
- (8S)-3',8-Cyclo-7,8-dihydroguanosine 5'-triphosphate => Precursor Z. (8S)-3',8-Cyclo-7,8-dihydroguanosine 5'-triphosphate + H2O <=> Precursor Z + Diphosphate (R11372, EC 4.6.1.17). Catalysed by cyclic pyranopterin monophosphate synthase: moaC (ACGK9W_21560).
- Molybdopterin => Adenylated molybdopterin. ATP + Molybdopterin <=> Diphosphate + Adenylated molybdopterin (R09726, EC 2.7.7.75). Catalysed by molybdopterin adenylyltransferase: moaB (ACGK9W_19600).
- 7,8-Dihydroneopterin 3'-triphosphate <=> 7,8-Dihydromonapterin 3'-triphosphate (R11082, EC 5.1.99.7). Catalysed by D-erythro-7,8-dihydroneopterin triphosphate epimerase: folX (ACGK9W_15805).
- 7,8-Dihydroneopterin => 7,8-Dihydroxanthopterin. 7,8-Dihydroneopterin + Oxygen <=> 7,8-Dihydroxanthopterin + Formate + Glycolaldehyde (R11037, EC 1.13.11.81). Catalysed by 7,8-dihydroneopterin aldolase/epimerase/oxygenase: folB.
- 7,8-Dihydroneopterin <=> 7,8-Dihydromonapterin (R11073, EC 5.1.99.8). Catalysed by 7,8-dihydroneopterin aldolase/epimerase/oxygenase: folB.
- 7,8-Dihydromonapterin => 5,6,7,8-Tetrahydromonapterin. 5,6,7,8-Tetrahydromonapterin + NADP+ <=> 7,8-Dihydromonapterin + NADPH + H+ (R11019, EC 1.5.1.50). Catalysed by dihydromonapterin reductase / dihydrofolate reductase: folM.
- Tetrahydrofolate <=> THF-L-glutamate. ATP + Tetrahydrofolate + L-Glutamate <=> ADP + Orthophosphate + THF-L-glutamate (R00942, EC 6.3.2.17). Catalysed by dihydrofolate synthase / folylpolyglutamate synthase: folC.
- Molybdoenzyme molybdenum cofactor => Guanylyl molybdenum cofactor. Molybdoenzyme molybdenum cofactor + GTP <=> Guanylyl molybdenum cofactor + Diphosphate (R11581, EC 2.7.7.77). Catalysed by molybdenum cofactor guanylyltransferase: mobA (ACGK9W_18720).
- Chorismate => 4-Amino-4-deoxychorismate. Chorismate + L-Glutamine <=> 4-Amino-4-deoxychorismate + L-Glutamate (R01716, EC 2.6.1.85). Catalysed by para-aminobenzoate synthetase component I: pabB (ACGK9W_07090).
- 4-Amino-4-deoxychorismate => 4-Aminobenzoate. 4-Amino-4-deoxychorismate <=> 4-Aminobenzoate + Pyruvate (R05553, EC 4.1.3.38). Catalysed by 4-amino-4-deoxychorismate lyase: ACGK9W_08645.
- THF-polyglutamate <=> THF-polyglutamate. ATP + THF-polyglutamate(n) + L-Glutamate <=> ADP + Orthophosphate + THF-polyglutamate(n+1) (R04241, EC 6.3.2.17). Catalysed by dihydrofolate synthase / folylpolyglutamate synthase: folC.

The pathway described above: Folate biosynthesis - Marinobacter flavimaris
KEGG pathway mfli00790
Class: Metabolism > Metabolism of cofactors and vitamins
